MapMan bin: Multi-process regulation > circadian clock system > evening element regulation > Evening Complex (EC) > component ELF3
Species: Brassica rapa
Database: MapMan bin assignment (PLAZA 5.0)
Identifier: 27.1.6.3.2
Parent bin: Multi-process regulation > circadian clock system > evening element regulation > Evening Complex (EC)

Genes assigned to this bin (5):
BraA01t03472Z, BraA03t13372Z, BraA04t17595Z, BraA05t21620Z, BraA09t40944Z
